One subsystem of EMBL GEMs Pedobacter insulae DSM 18684, a genome-scale metabolic model of Pedobacter insulae DSM 18684: 19 reactions and 14 genes.
The model file names no subsystems; reactions are grouped by the subsystem or pathway that their identifiers have in BiGG, VMH, KEGG or MetaCyc, so a group may be only a fragment of its pathway.

reaction | equation | compartment | EC | gene rule | PMID
Homoserine O trans acetylase | Acetyl-CoA + L-Homoserine ⇌ CoA + O Acetyl L homoserine | cytosol | 2.3.1.31 | WP_090993118.1 | -
O acetylhomoserine  thiol  lyase | Hydrogen sulfide + O Acetyl L homoserine → Acetate + H+ + L-Homocysteine | cytosol | 2.5.1.49 | WP_090992357.1 | -
Adenosylhomocysteinase | S-Adenosyl-L-homocysteine + H2O ⇌ Adenosine + L-Homocysteine | cytosol | 3.3.1.1 | WP_090991944.1 | -
Cystathionine beta synthase | L-Homocysteine + L-Serine → L-Cystathionine + H2O | cytosol | 4.2.1.22 | WP_090992179.1 | -
Cystathionine g lyase | L-Cystathionine + H2O → 2-Oxobutanoate + L-Cysteine + Ammonium | cytosol | 4.4.1.1 | WP_090992357.1 | -
Metb1 | L-Cysteine + O Acetyl L homoserine → Acetate + L-Cystathionine + H+ | cytosol | 2.5.1.48 | WP_090992357.1 or WP_090994403.1 | -
O-succinylhomoserine lyase (L-cysteine) | L-Cysteine + O-Succinyl-L-homoserine → L-Cystathionine + H+ + Succinate | cytosol | 2.5.1.48 | WP_090992357.1 or WP_090994403.1 or (WP_090992168.1 and WP_090992357.1) | -
Methionine synthase | 5-Methyltetrahydrofolate + L-Homocysteine → H+ + L-Methionine + 5,6,7,8-Tetrahydrofolate | cytosol | 2.1.1.13 | WP_090995677.1 | -
Methionine adenosyltransferase | ATP + H2O + L-Methionine → S-Adenosyl-L-methionine + Phosphate + Diphosphate | cytosol | 2.5.1.6 | WP_090991649.1 | -
Cytosine 5 methyltransferase | S-Adenosyl-L-methionine + Cytosine ⇌ S-Adenosyl-L-homocysteine + H+ + 5-Methylcytosine | cytosol | 2.1.1.37 | - | -
Methionine g lyase | H2O + L-Methionine → 2-Oxobutanoate + Ammonium + Methanethiol | cytosol | 4.4.1.11 | WP_090992168.1 | -
Methionine oxidation (spontaneous) | Hydrogen peroxide + L-Methionine → H2O + L-Methionine Sulfoxide | cytosol | - | none (spontaneous) | -
L-methionine-S-oxide reductase | L-Methionine Sulfoxide + Reduced thioredoxin → H2O + L-Methionine + Oxidized thioredoxin | cytosol | 1.8.4.14 | WP_090992647.1 or WP_090996818.1 or (WP_055132221.1 and WP_090992647.1) or (WP_090992033.1 and WP_090992647.1) or (WP_090992647.1 and WP_090997579.1) | -
Methionine oxidation 2 (spontaneous) | Hydrogen peroxide + L-Methionine → H2O + L-methionine-R-sulfoxide | cytosol | - | none (spontaneous) | -
L-methionine-R-sulfoxide reductase | L-methionine-R-sulfoxide + Reduced thioredoxin → H2O + L-Methionine + Oxidized thioredoxin | cytosol | 1.8.4.14 | WP_090992647.1 or WP_090992866.1 | -
METS | 5-Methyltetrahydrofolate + L-Homocysteine → L-Methionine + 5,6,7,8-Tetrahydrofolate | cytosol | 2.1.1.13 | WP_090995677.1 | -
Homoserine O-succinyltransferase | L-Homoserine + Succinyl-CoA → CoA + O-Succinyl-L-homoserine | cytosol | 2.3.1.46 | - | -
O-succinylhomoserine lyase (H2S) | Hydrogen sulfide + O-Succinyl-L-homoserine → H+ + L-Homocysteine + Succinate | cytosol | 2.5.1.48 | WP_090992357.1 or WP_090994403.1 | -
O succinylhomoserine lyase  elimination   reversible | H2O + O-Succinyl-L-homoserine → 2-Oxobutanoate + H+ + Ammonium + Succinate | cytosol | 4.2.99.9 | WP_090992357.1 or WP_090994403.1 or (WP_090992168.1 and WP_090992357.1) | -

Genes: WP_090991944.1, WP_090992357.1, WP_090992179.1, WP_090993118.1, WP_090991649.1, WP_090994403.1, WP_090992168.1, WP_090995677.1, WP_090992647.1, WP_090996818.1, WP_055132221.1, WP_090992033.1, WP_090997579.1, WP_090992866.1

Subsystem: Methionine Metabolism